Organism: Mangrovivirga cuniculi R1DC9, genome GCF_005166025.1 (Bacteroidota); 5 of 7 orthologous groups of one pathway present.

- PncA, Ureidoacrylate amidohydrolase (COG1335; EC 3.5.1.110): DCC35_RS05490 (WP_137089837.1, 203 aa)
  (1) (Z)-3-ureidoacrylate + H2O + H(+) = (Z)-3-aminoacrylate + NH4(+) + CO2. (2) (Z)-2-methylureidoacrylate + H2O + H(+) = (Z)-2-methylaminoacrylate + NH4(+) + CO2
- RidA, Enamine deaminase RidA (COG0251; EC 3.5.99.10): DCC35_RS02310 (WP_137089270.1, 126 aa), DCC35_RS06525 (WP_217495928.1, 163 aa), DCC35_RS17580 (WP_137092032.1, 122 aa)
  (1) 2-iminobutanoate + H2O = 2-oxobutanoate + NH4(+). (2) 2-iminopropanoate + H2O = pyruvate + NH4(+)
- NfnB, Malonic semialdehyde reductase (COG0778; EC 1.1.1.298): DCC35_RS02270 (WP_137089262.1, 199 aa), DCC35_RS05380 (WP_137089819.1, 200 aa), DCC35_RS08580 (WP_137090394.1, 229 aa)
  3-hydroxypropanoate + NADP(+) = 3-oxopropanoate + NADPH + H(+)
- YdfG, 3-hydroxy acid dehydrogenase (COG4221; 1.1.1.298;EC 1.1.1.381): DCC35_RS06305 (WP_137089979.1, 251 aa), DCC35_RS14945 (WP_137091565.1, 238 aa), DCC35_RS19105 (WP_137092316.1, 236 aa), DCC35_RS21665 (WP_317128970.1, 139 aa)
  3-hydroxypropanoate + NADP(+) = 3-oxopropanoate + NADPH + H(+); L-allo-threonine + NADP(+) = aminoacetone + CO2 + NADPH
- RutF, NADH-flavin reductase (COG1853; EC 1.5.1.42): DCC35_RS06440 (WP_137090004.1, 302 aa), DCC35_RS16645 (WP_246070056.1, 215 aa)
  FMNH2 + NAD(+) = FMN + NADH + 2 H(+)
Not found in this genome: SsuD (COG2141), UraA (COG2233)

Pathway or system: Pyrimidine degradation.
